Pathway: Cationic antimicrobial peptide (CAMP) resistance - Exiguobacterium acetylicum
KEGG pathway eace01503
Organism: Exiguobacterium acetylicum (Prokaryotes > Bacteria > Bacilli > Exiguobacterium)
Genes are placed on KEGG's reference pathway by orthology. The organism may not use every step.
Class: Human Diseases > Drug resistance: antimicrobial

Cationic antimicrobial peptides (CAMPs) play an important role in host defense against microbial infection and are key components of the innate immune response. These are found among all classes of life ranging from prokaryotes to humans. In addition to the natural peptides, thousands of synthetic variants have been produced. CAMPs weaken the integrity of the bacterial inner and outer membranes and subsequently kill bacterial cells. On the other hand, bacteria have developed a number of mechanisms against CAMPs. These resistance mechanisms include decreased affinity to CAMPs by substitution of anionic cell surface constituents with cationic molecules; biosynthesis and crosslinking of cell envelope components; external trapping mechanisms that bind or neutralize the CAMPs by direct secretion of proteins, or the release of CAMPs binding molecules from the host cell surface; membrane efflux pumps; and production of peptidases.

Genes:
* KKI46_13530: N-acetylmuramoyl-L-alanine amidase [K01448; EC 3.5.1.28]
* KKI46_05760: trypsin-like peptidase domain-containing protein [K04771; EC 3.4.21.107]
* mprF (KKI46_02710): bifunctional lysylphosphatidylglycerol flippase/synthetase MprF [K14205; EC 2.3.2.3]
